Organism: Davidia involucrata
Source: MapMan bin assignment (PLAZA 5.0)

Genes assigned to this bin (1):
- Dinv36086

MapMan bin: Nucleotide metabolism > purines > catabolism > 5'-nucleotidase
Identifier: 6.1.5.1
Parent bin: Nucleotide metabolism > purines > catabolism
